# Cell cycle > organelle machineries > DNA replication > DNA gyrase complex

Organism: Cyanidioschyzon merolae
Source: MapMan bin assignment (Mercator4 X4, Ensembl Plants 39)

Cell cycle > organelle machineries > DNA replication > DNA gyrase complex > subunit A (1):
- CYME_CMS243C (DNA gyrase subunit A precursor)

Cell cycle > organelle machineries > DNA replication > DNA gyrase complex > subunit B (1):
CYME_CMH166C

Identifier: 13.5.1.3
Parent bin: Cell cycle > organelle machineries > DNA replication
Child terms with annotated genes: Cell cycle > organelle machineries > DNA replication > DNA gyrase complex > subunit A (1); Cell cycle > organelle machineries > DNA replication > DNA gyrase complex > subunit B (1)
